CTP biosynthesis via de novo pathway in Ameiurus melas

Class: Pyrimidine metabolism. Proteins placed by automatic annotation (unreviewed entries).

Sub-pathway: CTP from UDP
Step 2 of 2: CTP synthase (glutamine hydrolyzing) (EC 6.3.4.2). Genes: AMELA_G00171970 (A0A7J6ACG2), AMELA_G00078070 (A0A7J6AYT3)
  UTP + L-glutamine + ATP + H2O = CTP + L-glutamate + ADP + phosphate + 2 H(+) [RHEA:26426]
